Folate Metabolism in Shewanella japonica KCTC 22435
Subsystem of EMBL GEMs Shewanella japonica KCTC 22435, a genome-scale metabolic model of Shewanella japonica KCTC 22435. It holds 10 reactions and 12 genes.
The model file names no subsystems; reactions are grouped by the subsystem or pathway that their identifiers have in BiGG, VMH, KEGG or MetaCyc, so a group may be only a fragment of its pathway.

1. Alkaline phosphatase  Dihydroneopterin, EC 3.1.3.1
   2-Amino-4-hydroxy-6-(erythro-1,2,3-trihydroxypropyl)dihydropteridine triphosphate + 3 H2O -> Dihydroneopterin + 2 H+ + 3 Phosphate  (cytosol)
   Genes: WP_080917385.1

2. Glycolaldehyde dehydrogenase, EC 1.2.1.21
   Glycolaldehyde + H2O + Nicotinamide adenine dinucleotide -> Glycolate + 2 H+ + Nicotinamide adenine dinucleotide - reduced  (cytosol)
   Genes: WP_080915645.1 or WP_080915740.1

3. Dihydrofolate reductase
   7,8-Dihydrofolate + Nicotinamide adenine dinucleotide phosphate <-> Nicotinamide adenine dinucleotide phosphate - reduced + Folate  (cytosol)
   Genes: WP_055024324.1

4. Folate reductase, EC 1.5.1.3
   Nicotinamide adenine dinucleotide phosphate - reduced + Folate -> 7,8-Dihydrofolate + Nicotinamide adenine dinucleotide phosphate  (cytosol)
   Genes: WP_055024324.1

5. Aminomethyltransferase, EC 2.1.2.10
   5-Formyltetrahydrofolate + H+ -> H2O + 5,10-Methenyltetrahydrofolate  (cytosol)
   Genes: WP_080914943.1

6. Methenyltetrahydrofolate cyclohydrolase, EC 3.5.4.9
   H2O + 5,10-Methenyltetrahydrofolate <-> 10-Formyltetrahydrofolate + H+  (cytosol)
   Genes: WP_080915429.1

7. Formyltetrahydrofolate deformylase, EC 3.5.1.10
   10-Formyltetrahydrofolate + H2O -> Formate + H+ + 5,6,7,8-Tetrahydrofolate  (cytosol)
   Genes: WP_080917426.1

8. Glycine Cleavage System, EC 2.1.2.10
   Glycine + Nicotinamide adenine dinucleotide + 5,6,7,8-Tetrahydrofolate -> CO2 + 5,10-Methylenetetrahydrofolate + Nicotinamide adenine dinucleotide - reduced + Ammonium  (cytosol)
   Genes: WP_055022589.1 and WP_055022941.1 and WP_080914948.1 and WP_080914949.1

9. Methylenetetrahydrofolate dehydrogenase (NADP), EC 1.5.1.5
   5,10-Methylenetetrahydrofolate + Nicotinamide adenine dinucleotide phosphate <-> 5,10-Methenyltetrahydrofolate + Nicotinamide adenine dinucleotide phosphate - reduced  (cytosol)
   Genes: WP_080915429.1

10. Tetrahydrofolate aminomethyltransferase, EC 2.1.2.10
   H2O + 5,10-Methenyltetrahydrofolate -> 5-Formyltetrahydrofolate + H+  (cytosol)
   Genes: WP_055023752.1

Genes: WP_080917385.1, WP_055024324.1, WP_080914943.1, WP_080917426.1, WP_080915645.1, WP_080915740.1, WP_055022589.1, WP_055022941.1, WP_080914948.1, WP_080914949.1, WP_080915429.1, WP_055023752.1